Disease: Crimean-Congo hemorrhagic fever
Species: Mus musculus
Database: Rat Genome Database disease ontology annotations
Description: A viral infectious disease that is a hemorrhagic fever, has material basis in Crimean-Congo haemorrhagic fever virus (Orthonairovirus haemorrhagiae), which is transmitted by Hyalomma ticks. The infection has symptom headache, has symptom high fever, has symptom back pain, has symptom joint pain, has symptom stomach pain, has symptom vomiting, has symptom red eyes, has symptom flushed face, has symptom red throat, has symptom petechiae (red spots) on the palate, has symptom jaundice, has symptom nosebleeds, and has symptom blood in the feces and urine.
Identifier: DOID:12287
Synonyms: CHF Congo virus; Congo virus infection; Congo Virus Infections; Crimean hemorrhagic fever
Parent terms: is a Tick-Borne Diseases; is a Bunyaviridae Infections; is a Viral Hemorrhagic Fevers
Evidence codes: ISO sequence orthology

Genes annotated directly (1):
- Ifna1 (interferon alpha 1): susceptibility, ISO PMID:26694082
